Pathway: ABC transporters - Terribacillus saccharophilus
KEGG pathway tap02010
Organism: Terribacillus saccharophilus (Prokaryotes > Bacteria > Bacilli > Terribacillus)
Derived from the reference map by orthology, which does not show that the pathway is active here.
Class: Environmental Information Processing > Membrane transport

## Interactions and regulation (reference wiring, genes placed by orthology)
  Orthophosphate is linked to the complex of pstB/GZ22_09230 [pstB] + GZ22_09235 [pstA] + GZ22_09240 [pstC] + GZ22_09245 [pstS] (relation type not given).
  L-Glutamine is linked to the complex of GZ22_14445 [glnQ] + GZ22_14435 [glnH] (relation type not given).
  Orthophosphoric monoester is linked to the complex of GZ22_14750 [phnC] + GZ22_14740 [phnE]/GZ22_14745 [phnE] + GZ22_14755 [phnD] (relation type not given).
  Teichoic acid is linked to the complex of GZ22_15570 [tagH] + GZ22_15575 [tagG] (relation type not given).
  Alkanesulfonate is linked to GZ22_16770 [ssuA] (relation type not given).
  Spermidine/Putrescine is linked to the complex of GZ22_13925 [potA] + GZ22_13920 [potB] + GZ22_13915 [potC] + GZ22_13910 [potD] (relation type not given).
  Fe3+ is linked to the complex of GZ22_05650 [afuB] + GZ22_05645 [afuA] (relation type not given).
  L-Cystine is linked to the complex of GZ22_14145 [tcyC] + GZ22_03640 [tcyB]/GZ22_14140 [tcyB] + GZ22_03630 [tcyA]/GZ22_03635 [tcyA]/GZ22_14135 [tcyA] (relation type not given).
  Bacitracin is linked to the complex of GZ22_12280 [bceA] + GZ22_12285 [bceB] (relation type not given).
  Maltose/Maltodextrin is linked to GZ22_14480 [msmX] (relation type not given).
  Betaine/Choline/L-Proline is linked to the complex of GZ22_04825 [proV]/GZ22_04845 [proV] + GZ22_04830 [proW]/GZ22_04850 [proW] + GZ22_03230 [proX] group (GZ22_03230 [proX], GZ22_04265 [proX], GZ22_04835 [proX], GZ22_04855 [proX]) (relation type not given).
  Betaine/Choline/L-Proline is linked to the complex of GZ22_07490 [opuA]/GZ22_12170 [opuA]/GZ22_14320 [opuA] + GZ22_12155 [opuBD] group (GZ22_12155 [opuBD], GZ22_12165 [opuBD], GZ22_14315 [opuBD], GZ22_14325 [opuBD]) + GZ22_07495 [opuC]/GZ22_12160 [opuC]/GZ22_14310 [opuC] (relation type not given).
  Galactose oligosaccharide/Cyclomaltodextrin/Maltodextrin is linked to the complex of GZ22_14480 [msmX] + GZ22_13820 [ganQ] + GZ22_13815 [ganP] + GZ22_13810 [cycB] (relation type not given).
  L-Valine/L-Leucine/L-Isoleucine is linked to the complex of GZ22_16255 [livF] + GZ22_16250 [livG] + GZ22_16245 [livM] + GZ22_16240 [livH] + GZ22_16235 [livK] (relation type not given).
  Melibiose/Raffinose/Isomaltotriose is linked to the complex of GZ22_14480 [msmX] + GZ22_02390 [msmG] + GZ22_02385 [msmF] + GZ22_02380 [msmE] (relation type not given).
  Lactose/L-Arabinose is linked to the complex of GZ22_05565 [lacG] + GZ22_05560 [lacF] + GZ22_05555 [lacE] (relation type not given).
  Mannitol/D-Sorbitol is linked to GZ22_14480 [msmX] (relation type not given).
  D-Methionine is linked to the complex of GZ22_05450 [metN] group (GZ22_05450 [metN], GZ22_13695 [metN], GZ22_14405 [metN], GZ22_17210 [metN]) + GZ22_05455 [metI] group (GZ22_05455 [metI], GZ22_13700 [metI], GZ22_14410 [metI], GZ22_17215 [metI]) + GZ22_05460 [metQ] group (GZ22_05460 [metQ], GZ22_13705 [metQ], GZ22_14400 [metQ], GZ22_17220 [metQ]) (relation type not given).
  Sucrose/Maltose/alpha,alpha-Trehalose is linked to GZ22_14480 [msmX] (relation type not given).
  Oligopeptide is linked to the complex of GZ22_05140 [oppF]/GZ22_13165 [oppF] + GZ22_05135 [oppD] + GZ22_05130 [oppC]/GZ22_13155 [oppC] + GZ22_05125 [oppB]/GZ22_13150 [oppB] + GZ22_05120 [oppA]/GZ22_13170 [oppA] (relation type not given).
  Dipeptide is linked to the complex of GZ22_15350 [dppD] + GZ22_15345 [dppC] + GZ22_15340 [dppB1] + GZ22_15355 [dppE] (relation type not given).
  alpha,alpha-Trehalose/Maltose is linked to the complex of GZ22_16220 [thuG] + GZ22_16215 [thuF] + GZ22_16210 [thuE] (relation type not given).
  Cellobiose is linked to GZ22_14480 [msmX] (relation type not given).
  alpha-1,5-L-Arabinobiose/alpha-1,5-L-Arabinotriose/alpha-1,5-L-Arabinotetraose is linked to the complex of GZ22_14480 [msmX] + GZ22_02615 [araQ] + GZ22_02610 [araP] + GZ22_02600 [araN] (relation type not given).
  Chitobiose is linked to GZ22_14480 [msmX] (relation type not given).
  Coelichelin/Fe-enterobactin is linked to the complex of GZ22_10170 [fagD] + GZ22_10165 [fepD] + GZ22_10155 [fepC] + GZ22_10160 [fepG] (relation type not given).
  D-Glucose/D-Mannose is linked to GZ22_14480 [msmX] (relation type not given).
  Adenosine/Inosine/Uridine is linked to the complex of GZ22_07155 [bmpA]/GZ22_17595 [bmpA] + GZ22_07170 [nupC] + GZ22_07160 [nupA] + GZ22_07165 [nupB] (relation type not given).
  Zinc cation is linked to the complex of GZ22_04120 [znuC]/GZ22_17140 [znuC] + GZ22_04125 [znuB]/GZ22_17135 [znuB] + GZ22_04095 [znuA] group (GZ22_04095 [znuA], GZ22_04110 [znuA], GZ22_04115 [znuA], GZ22_15020 [znuA]) (relation type not given).
  Zinc cation/Manganese/Fe2+ is linked to the complex of GZ22_05285 [troB] + GZ22_05275 [troD] + GZ22_05290 [troA] (relation type not given).
  AI-2/D-Ribose/D-Xylose is linked to the complex of GZ22_13060 [rbsA] + GZ22_13065 [rbsC] + GZ22_13055 [rbsB] (relation type not given).
  Biotin is linked to GZ22_17420 [bioY] (relation type not given).
  D-Rhamnose is linked to the complex of GZ22_08865 [rhaT] + GZ22_08855 [rhaQ] + GZ22_08860 [rhaP] + GZ22_08850 [rhaS] (relation type not given).
  Biotin is linked to the complex of GZ22_05810 [ecfT]/GZ22_17950 [ecfT] + cbiO + GZ22_17420 [bioY] (relation type not given).
  sn-Glycerol 3-phosphate is linked to the complex of GZ22_14370 [ugpC] + GZ22_14360 [ugpE] + GZ22_14365 [ugpA] + GZ22_14355 [ugpB] (relation type not given).

## Genes
  GZ22_16770: ABC transporter substrate-binding protein [K15553]
  GZ22_05645: ABC transporter substrate-binding protein [K02012]
  GZ22_05650: ABC transporter permease [K02011]
  GZ22_13910: spermidine/putrescine ABC transporter substrate-binding protein [K11069]
  GZ22_13915: spermidine/purescine ABC transporter permease [K11070]
  GZ22_13920: spermidine/putrescine ABC transporter permease [K11071]
  GZ22_13925: spermidine/putrescine ABC transporter ATP-binding protein [K11072; EC 7.6.2.11]
  GZ22_03230: glycine/betaine ABC transporter [K02002]
  GZ22_04265: glycine/betaine ABC transporter [K02002]
  GZ22_04835: glycine/betaine ABC transporter [K02002]
  GZ22_04855: glycine/betaine ABC transporter [K02002]
  GZ22_04830: glycine/betaine ABC transporter [K02001]
  GZ22_04850: glycine/betaine ABC transporter [K02001]
  GZ22_04825: glycine/betaine ABC transporter ATP-binding protein [K02000; EC 7.6.2.9]
  GZ22_04845: glycine/betaine ABC transporter ATP-binding protein [K02000; EC 7.6.2.9]
  GZ22_07495: glycine/betaine ABC transporter permease [K05845]
  GZ22_12160: glycine/betaine ABC transporter substrate-binding protein [K05845]
  GZ22_14310: glycine/betaine ABC transporter substrate-binding protein [K05845]
  GZ22_12155: amino acid ABC transporter permease [K05846]
  GZ22_12165: choline ABC transporter permease [K05846]
  GZ22_14315: ABC transporter permease [K05846]
  GZ22_14325: choline ABC transporter permease [K05846]
  GZ22_07490: choline ABC transporter ATP-binding protein [K05847; EC 7.6.2.9]
  GZ22_12170: glycine/betaine ABC transporter ATP-binding protein [K05847; EC 7.6.2.9]
  GZ22_14320: glycine/betaine ABC transporter ATP-binding protein [K05847; EC 7.6.2.9]
  GZ22_14480: sugar ABC transporter ATP-binding protein [K10112; EC 7.5.2.-]
  GZ22_13810: cyclodextrin-binding protein [K15770]
  GZ22_13815: arabinogalactan ABC transporter permease [K15771]
  GZ22_13820: arabinogalactan oligomer transport system permease GanQ [K15772]
  GZ22_02380: binding protein msmE [K10117]
  GZ22_02385: glycerol-3-phosphate ABC transporter permease [K10118]
  GZ22_02390: maltose ABC transporter permease [K10119]
  GZ22_05555: ABC transporter substrate-binding protein [K10188]
  GZ22_05560: lactose ABC transporter permease [K10189]
  GZ22_05565: lactose ABC transporter permease [K10190]
  GZ22_16210: ABC transporter substrate-binding protein [K10236]
  GZ22_16215: ABC transporter permease [K10237]
  GZ22_16220: sugar ABC transporter permease [K10238]
  GZ22_02600: arabinose-binding protein [K17234]
  GZ22_02610: arabinose transporter permease [K17235]
  GZ22_02615: arabinose transporter permease [K17236]
  GZ22_07155: hypothetical protein [K07335]
  GZ22_17595: hypothetical protein [K07335]
  GZ22_07165: branched-chain amino acid ABC transporter permease [K23535]
  GZ22_07170: sugar ABC transporter permease [K23536]
  GZ22_07160: heme ABC transporter ATP-binding protein [K23537]
  GZ22_13055: LacI family transcriptional regulator [K10439]
  GZ22_13065: ribose ABC transporter permease [K10440]
  GZ22_13060: ABC transporter [K10441; EC 7.5.2.7]
  GZ22_08850: ABC transporter substrate-binding protein [K10559]
  GZ22_08860: branched-chain amino acid ABC transporter permease [K10560]
  GZ22_08855: branched-chain amino acid ABC transporter permease [K10561]
  GZ22_08865: D-ribose transporter ATP-binding protein [K10562; EC 7.5.2.-]
  GZ22_14355: glycerol-3-phosphate ABC transporter substrate-binding protein [K05813]
  GZ22_14365: glycerol-3-phosphate ABC transporter permease [K05814]
  GZ22_14360: glycerol-3-phosphate ABC transporter permease [K05815]
  GZ22_14370: glycerol-3-phosphate ABC transporter ATP-binding protein [K05816; EC 7.6.2.10]
  GZ22_09245: phosphate-binding protein [K02040]
  GZ22_09240: phosphate ABC transporter permease [K02037]
  GZ22_09235: phosphate ABC transporter permease [K02038]
  pstB (GZ22_09225): phosphate ABC transporter ATP-binding protein [K02036; EC 7.3.2.1]
  GZ22_09230: phosphate ABC transporter ATP-binding protein [K02036; EC 7.3.2.1]
  GZ22_14755: phosphonate-binding protein [K02044]
  GZ22_14740: phosphate ABC transporter permease [K02042]
  GZ22_14745: hypothetical protein [K02042]
  GZ22_14750: phosphonate ABC transporter ATP-binding protein [K02041; EC 7.3.2.2]
  GZ22_14435: glutamine ABC transporter substrate-binding protein [K10036]
  GZ22_14445: peptide ABC transporter ATP-binding protein [K10038; EC 7.4.2.1]
  GZ22_03630: amino acid ABC transporter substrate-binding protein [K02424]
  GZ22_03635: amino acid ABC transporter substrate-binding protein [K02424]
  GZ22_14135: hypothetical protein [K02424]
  GZ22_03640: cysteine ABC transporter permease [K10009]
  GZ22_14140: cysteine ABC transporter permease [K10009]
  GZ22_14145: amino acid ABC transporter ATPase [K10010; EC 7.4.2.1]
  GZ22_16235: ABC transporter substrate-binding protein [K01999]
  GZ22_16240: ABC transporter permease [K01997]
  GZ22_16245: branched-chain amino acid ABC transporter permease [K01998]
  GZ22_16250: ABC transporter [K01995]
  GZ22_16255: amino acid ABC transporter ATPase [K01996]
  GZ22_05460: methionine ABC transporter ATPase [K02073]
  GZ22_13705: methionine ABC transporter substrate-binding protein [K02073]
  GZ22_14400: dioxygenase [K02073]
  GZ22_17220: methionine ABC transporter substrate-binding protein [K02073]
  GZ22_05455: methionine ABC transporter permease [K02072]
  GZ22_13700: ABC transporter permease [K02072]
  GZ22_14410: metal ABC transporter permease [K02072]
  GZ22_17215: methionine ABC transporter permease [K02072]
  GZ22_05450: methionine ABC transporter ATP-binding protein [K02071]
  GZ22_13695: phosphate ABC transporter ATP-binding protein [K02071]
  GZ22_14405: methionine ABC transporter ATP-binding protein [K02071]
  GZ22_17210: methionine ABC transporter ATP-binding protein [K02071]
  GZ22_05120: peptide ABC transporter substrate-binding protein [K15580]
  GZ22_13170: ABC transporter substrate-binding protein [K15580]
  GZ22_05125: peptide ABC transporter permease [K15581]
  GZ22_13150: peptide ABC transporter permease [K15581]
  GZ22_05130: peptide ABC transporter permease [K15582]
  GZ22_13155: diguanylate cyclase [K15582]
  GZ22_05135: peptide ABC transporter ATP-binding protein [K15583]
  GZ22_05140: peptide ABC transporter ATP-binding protein [K10823]
  GZ22_13165: peptide ABC transporter ATP-binding protein [K10823]
  GZ22_15355: cytochrome C [K16199]
  GZ22_15340: peptide ABC transporter permease [K16200]
  GZ22_15345: diguanylate cyclase [K16201]
  GZ22_15350: peptide ABC transporter ATP-binding protein [K16202]
  GZ22_10170: iron ABC transporter permease [K25286]
  GZ22_10165: iron ABC transporter [K23186]
  GZ22_10160: iron ABC transporter [K23187]
  GZ22_10155: iron dicitrate ABC transporter ATP-binding protein [K23188; EC 7.2.2.17, 7.2.2.-]
  GZ22_04095: zinc ABC transporter substrate-binding protein [K09815]
  GZ22_04110: hypothetical protein [K09815]
  GZ22_04115: Mn2+/Zn2+ ABC transporter substrate-binding protein [K09815]
  GZ22_15020: hypothetical protein [K09815]
  GZ22_04125: zinc ABC transporter permease [K09816]
  GZ22_17135: metal ABC transporter permease [K09816]
  GZ22_04120: zinc ABC transporter ATP-binding protein [K09817; EC 7.2.2.20]
  GZ22_17140: zinc ABC transporter ATP-binding protein [K09817; EC 7.2.2.20]
  GZ22_05290: manganese transporter [K11707]
  GZ22_05275: iron ABC transporter [K11709]
  GZ22_05285: manganese ABC transporter ATP-binding protein [K11710; EC 7.2.2.5]
  GZ22_17420: hypothetical protein [K03523]
  GZ22_05810: hypothetical protein [K16785]
  GZ22_17950: transporter [K16785]
  cbiO (GZ22_17940): cobalt transporter ATP-binding subunit [K16786; EC 7.-.-.-]
  cbiO (GZ22_17945): cobalt transporter ATP-binding subunit [K16787; EC 7.-.-.-]
  GZ22_00430: hypothetical protein [K11051]
  GZ22_00435: ABC transporter [K11050]
  GZ22_15575: teichoic acid ABC transporter permease [K09692]
  GZ22_15570: teichoic acids export protein ATP-binding subunit [K09693; EC 7.5.2.4]
  GZ22_12285: bacitracin ABC transporter permease [K11632]
  GZ22_12280: bacitracin ABC transporter ATP-binding protein [K11631]
  GZ22_16475: cell division protein FtsX [K09811]
  GZ22_16470: cell division protein FtsE [K09812]
  GZ22_01725: hypothetical protein [K16918]
  GZ22_00900: hypothetical protein [K16919]
  GZ22_00895: ABC transporter [K16921]
  GZ22_01730: ABC transporter ATP-binding protein [K16920]
  GZ22_04575: multidrug ABC transporter ATP-binding protein [K18889]
  GZ22_06105: multidrug ABC transporter ATP-binding protein [K18889]
  GZ22_04580: multidrug ABC transporter permease [K18890]
  GZ22_06110: multidrug ABC transporter ATP-binding protein [K18890]
  GZ22_03805: multidrug ABC transporter permease [K18104; EC 7.6.2.2]
  GZ22_08995: ABC transporter ATP-binding protein [K18887]
  GZ22_08990: multidrug ABC transporter ATP-binding protein [K18888]
  GZ22_04420: ATP-binding protein [K16012]
  GZ22_04415: ATP-binding/permease CydC [K16013]
  GZ22_07955: elongation factor 3 [K18231]
